One subsystem of EMBL GEMs Polycyclovorans algicola TG408, a genome-scale metabolic model of Polycyclovorans algicola TG408: 3 reactions and 2 genes.
The model file names no subsystems; reactions are grouped by the subsystem or pathway that their identifiers have in BiGG, VMH, KEGG or MetaCyc, so a group may be only a fragment of its pathway.

1. Acetoin dehydrogenase, EC 1.1.1.303
   Nicotinamide adenine dinucleotide + R Acetoin → H+ + Nicotinamide adenine dinucleotide - reduced + Diacetyl  (cytosol)
   Genes: WP_029890801.1

2. Acetoin dehydrogenase
   Nicotinamide adenine dinucleotide phosphate + R Acetoin → H+ + Nicotinamide adenine dinucleotide phosphate - reduced + Diacetyl  (cytosol)
   Genes: WP_029890801.1

3. HCO3 equilibration reaction, EC 4.2.1.1
   CO2 + H2O ⇌ H+ + Bicarbonate  (cytosol)
   Genes: WP_029890391.1 (can also be spontaneous)

Subsystem: Butanoate metabolism